Organism: Aquimarina algicola. Proteins placed by automatic annotation (unreviewed entries).

Sub-pathway: heme A from heme O
Step 1 of 1: heme a synthase (EC 1.17.99.9). Genes: ctaA (FHK87_17770, A0A504J1Q6)
  Fe(II)-heme o + 2 A + H2O = Fe(II)-heme a + 2 AH2 [RHEA:63388]

Pathway: heme A biosynthesis (porphyrin-containing compound metabolism) in Aquimarina algicola.
